Cell cycle organisation > germline development > embryogenesis
Triticum turgidum, MapMan bin assignment (PLAZA 5.0)

Identifier: 13.7.4
Parent bin: Cell cycle organisation > germline development
Child terms with annotated genes: Cell cycle organisation > germline development > embryogenesis > regulatory factor (GEX1) (2); Cell cycle organisation > germline development > embryogenesis > regulatory factor (GEX3) (2); Cell cycle organisation > germline development > embryogenesis > regulatory factor (GCD1) (2); Cell cycle organisation > germline development > embryogenesis > E3 ubiquitin protein ligase (RHF) (4)

Cell cycle organisation > germline development > embryogenesis > regulatory factor (GEX1) (2):
TRITD2Av1G033510, TRITD5Bv1G126920

Cell cycle organisation > germline development > embryogenesis > regulatory factor (GEX3) (2):
TRITD3Bv1G127220, TRITD3Av1G139560

Cell cycle organisation > germline development > embryogenesis > regulatory factor (GCD1) (2):
TRITD3Av1G205010 TRITD3Bv1G185770

Cell cycle organisation > germline development > embryogenesis > E3 ubiquitin protein ligase (RHF) (4):
TRITD2Av1G133620, TRITD2Bv1G125140, TRITD4Av1G121830, TRITD4Bv1G078740
